Flavonoid biosynthesis in Selaginella moellendorffii
Subsystem of Path2Models BMID000000141431, a genome-scale metabolic model of Selaginella moellendorffii. It holds 11 reactions and 8 genes.
The model assigns no subsystems; reactions are grouped by the KEGG pathway of their KEGG reaction, so a group may be only a fragment of its pathway. Arrows are two-way because the pipeline did not curate directions.

reaction | equation | compartment | EC | gene rule | PMID
S-Adenosyl-L-methionine:caffeoyl-CoA 3-O-methyltransferase | H(+) + S-adenosyl-L-homocysteine + feruloyl-CoA <-> S-adenosyl-L-methionine + caffeoyl-CoA | intracellular | 2.1.1.104 | LOC9657124 [SELMODRAFT_158563] or LOC9655281 [SELMODRAFT_266699] | -
Caffeoyl-CoA:quinate O-(3,4-dihydroxycinnamoyl)transferase | CoA + chlorogenate <-> caffeoyl-CoA + (-)-quinate | intracellular | 2.3.1.133, 2.3.1.99, 3.1.2.- | LOC9639648 [SELMODRAFT_450171] or LOC9659834 [SELMODRAFT_450172] | -
5-O-caffeoylshikimic acid:shikimate hydroxycinnamoyltransferase | CoA + caffeoylshikimate <-> caffeoyl-CoA + shikimate | intracellular | 2.3.1.133, 3.1.2.- | LOC9639648 [SELMODRAFT_450171] or LOC9659834 [SELMODRAFT_450172] | -
malonyl-CoA:caffeoyl-CoA malonyltransferase (cyclizing) | 3 H(+) + 3 malonyl-CoA(5-) + caffeoyl-CoA <-> 4 CoA + 3 CO(2) + 2',3,4,4',6'-pentahydroxychalcone | intracellular | 2.3.1.74 | LOC9659679 [SELMODRAFT_230473] or LOC9660514 [SELMODRAFT_270496] | -
malonyl-CoA:cinnamoyl-CoA malonyltransferase (cyclizing) | 3 H(+) + 3 malonyl-CoA(5-) + (E)-cinnamoyl-CoA(4-) <-> 4 CoA + 3 CO(2) + pinocembrin chalcone | intracellular | 2.3.1.74 | LOC9659679 [SELMODRAFT_230473] or LOC9660514 [SELMODRAFT_270496] | -
Malonyl-CoA:4-Coumaroyl-CoA malonyltransferase(cyclizing) | 3 H(+) + 4-coumaroyl-CoA + 3 malonyl-CoA(5-) <-> 4 CoA + 2',4,4',6'-tetrahydroxychalcone + 3 CO(2) | intracellular | 2.3.1.74 | LOC9659679 [SELMODRAFT_230473] or LOC9660514 [SELMODRAFT_270496] | -
malonyl-CoA:feruloyl-CoA malonyltransferase (cyclizing) | 3 H(+) + 3 malonyl-CoA(5-) + feruloyl-CoA <-> 4 CoA + 3 CO(2) + Homoeriodictyol chalcone | intracellular | 2.3.1.74 | LOC9659679 [SELMODRAFT_230473] or LOC9660514 [SELMODRAFT_270496] | -
malonyl-CoA:4-coumaroyl-CoA malonyltransferase (cyclizing, reducing) | 4 H(+) + 4-coumaroyl-CoA + 3 malonyl-CoA(5-) + NADPH <-> 4 CoA + 3 CO(2) + isoliquiritigenin + H2O + NADP(+) | intracellular | 2.3.1.170 | LOC9659679 [SELMODRAFT_230473] or LOC9660514 [SELMODRAFT_270496] | -
trans-cinnamate,NADPH:oxygen oxidoreductase (4-hydroxylating) | H2O + 4-coumaroyl-CoA + NADP(+) <-> H(+) + dioxygen + NADPH + (E)-cinnamoyl-CoA(4-) | intracellular | 1.14.13.11 | LOC9638359 [SELMODRAFT_450569] or LOC9655932 [SELMODRAFT_450570] | -
4-Coumaroyl-CoA:shikimate O-(hydroxycinnamoyl)transferase | CoA + 4-coumaroylshikimate <-> 4-coumaroyl-CoA + shikimate | intracellular | 2.3.1.133 | LOC9639648 [SELMODRAFT_450171] or LOC9659834 [SELMODRAFT_450172] | -
p-coumaroyl-CoA:quinate hydroxycinnamoyltransferase | CoA + trans-5-O-(4-coumaroyl)-D-quinate <-> 4-coumaroyl-CoA + (-)-quinate | intracellular | 2.3.1.133 | LOC9639648 [SELMODRAFT_450171] or LOC9659834 [SELMODRAFT_450172] | -